EMBL GEMs Sphingorhabdus marina DSM 22363: genome-scale metabolic model of Sphingorhabdus marina DSM 22363
Built automatically with CarveMe from the RefSeq genome (Machado et al. 2018, PMID 30192979).

The model has 1433 reactions, 1060 metabolites and 653 genes. Metabolites by compartment: cytosol 773, periplasm 159, extracellular space 128.
The model file names no subsystems; reactions are grouped by the subsystem or pathway that their identifiers have in BiGG, VMH, KEGG or MetaCyc, so a group may be only a fragment of its pathway.

Subsystems (reactions, genes):
- Exchange and demand reactions: 131, 0
- Cofactor and Prosthetic Group Biosynthesis: 122, 97
- Glycerophospholipid metabolism: 116, 22
- Transport, Inner Membrane: 102, 27
- Cell Envelope Biosynthesis: 102, 40
- Nucleotide Salvage Pathway: 66, 41
- Alternate Carbon Metabolism: 60, 52
- Membrane Lipid Metabolism: 58, 38
- Transport, Outer Membrane Porin: 55, 3
- Transport: 40, 20
- Arginine and proline metabolism: 32, 27
- Transport, extracellular: 27, 14
- Inorganic Ion Transport and Metabolism: 26, 15
- Murein Recycling: 25, 14
- Purine and Pyrimidine Biosynthesis: 23, 21
- Reactions with no subsystem: 22, 14
- Valine, leucine, and isoleucine metabolism: 20, 22
- Glycolysis / Gluconeogenesis: 20, 18
- Tyrosine, Tryptophan, and Phenylalanine Metabolism: 20, 20
- Oxidative Phosphorylation: 20, 24
- Transport, Outer Membrane: 19, 13
- Methionine Metabolism: 16, 13
- Cysteine Metabolism: 13, 21
- Threonine and Lysine Metabolism: 13, 15
- Pentose phosphate pathway: 12, 10
- Murein Biosynthesis: 12, 6
- Aromatic Compound degradation: 11, 4
- Citric Acid Cycle: 11, 12
- Folate Metabolism: 11, 8
- Histidine metabolism: 10, 13
- Glycine and Serine Metabolism: 10, 14
- Nitrogen metabolism: 9, 12
- Pyruvate metabolism: 8, 7
- 4 hydroxyphenylacetate catabolism: 7, 2
- Alanine and Aspartate Metabolism: 7, 8
- Carbohydrates and related molecules: 7, 3
- Amino acids and related molecules: 7, 4
- Anaplerotic Reactions: 7, 8
- Vitamins and Cofactor Biosynthesis: 6, 4
- Lipids: 5, 5
- Methylglyoxal Metabolism: 5, 7
- Lysine metabolism: 5, 3
- Aromatic Compounds Degradation, B Ketoadipate pathway: 5, 1
- Valine, leucine and isoleucine degradation: 5, 3
- Fatty acid activation: 5, 5
- Tyrosine metabolism: 4, 2
- Nucleotides and nucleic acids: 4, 4
- TCA cycle: 4, 2
- Amino Acid Metabolism: 4, 5
- Glutamate metabolism: 4, 5
- Glycine, serine, alanine, and threonine metabolism: 4, 3
- Glycolysis: 3, 1
- Fatty Acid Degradation: 3, 8
- Butanoate metabolism: 3, 2
- Nucleotide Metabolism: 3, 3
- Other Amino Acid Metabolism: 3, 5
- Membrane bioenergetics: 3, 1
- Pyrimidine metabolism: 3, 2
- Polyprenyl Metabolism: 3, 2
- Central Metabolism: 3, 6
- Galactose metabolism: 3, 1
- Glucan Metabolism: 3, 1
- Glyoxylate and dicarboxylate metabolism: 3, 2
- Propanoate metabolism: 2, 1
- Glycerolipid metabolism: 2, 4
- Redox Metabolism: 2, 3
- Sulfur metabolism: 2, 1
- Purine metabolism: 2, 0
- Secondary transporters: 2, 1
- Folate biosynthesis: 2, 2
- Riboflavin metabolism: 2, 2
- Phosphate and sulfur: 2, 0
- Glyoxylate Metabolism: 2, 1
- Glutathione metabolism: 2, 3
- Fructose and mannose metabolism: 2, 1
- NAD Metabolism: 2, 1
- Biomass and maintenance functions: 2, 2
- Fatty Acid Metabolism: 2, 0
- Respiration: 2, 2
- Benzoate degradation: 1, 1
- Aminosugars metabolism: 1, 0
- Nucleotides: 1, 1
- Coenzymes and prosthetic groups: 1, 1
- Purine metabolism (De novo): 1, 2
- Glycine, serine and threonine metabolism: 1, 1
- Alternate Carbon and Nitrogen source, Amines and Polyamines Metabolism: 1, 1
- Other function: 1, 1
- UTP/CTP de novo Synthesis: 1, 1
- Tetrahydrobiopterin: 1, 0
- Cellulose Metabolism: 1, 1
- Wood Ljungadhl Pathway: 1, 3
- Photosynthesis: 1, 0
- Respiratory chain: 1, 2
- Putative Transporters: 1, 0
- Membrane Metabolism: 1, 0
- Calvin cycle/Pentose phosphate pathway: 1, 1
- Terpenoid backbone biosynthesis: 1, 2
- Inositol phosphate metabolism: 1, 1
- 1 2 Propanediol Catabolism: 1, 1
- Inositol Metabolism: 1, 1
- Other: 1, 0
- Homogentisate Pathway: 1, 1
- Vitamin B6 metabolism: 1, 2
- Energy Metabolism: 1, 1
- Cofactor and Prosthetic Group Metabolism: 1, 2
- Thiamine metabolism: 1, 0
- Aminosugar metabolism: 1, 2

Biomass reaction Biomass reaction: 0.000215957 10-Formyltetrahydrofolate + 0.497466 L-Alanine + 0.000215957 S-Adenosyl-L-methionine + 0.286451 L-Arginine + 0.233442 L-Asparagine + 0.233442 L-Aspartate + 52.4155 ATP + 0.00504062 Calcium + 0.00504062 Chloride + 0.000557809 Coenzyme A + 9.68419e-05 Co2+ + 0.129292 CTP + 0.000686609 Cu2+ + 0.0886878 L-Cysteine + 0.0253397 DATP + 0.0261638 DCTP + 0.0261638 DGTP + 0.0253397 DTTP + 0.000215957 Flavin adenine dinucleotide oxidized + 0.00650293 Fe2+ + 0.00756142 Fe3+ + 0.254849 L-Glutamine + 0.254849 L-Glutamate + 0.59329 Glycine + 0.208303 GTP + 47.0666 H2O + 0.0917461 L-Histidine + 0.281354 L-Isoleucine + 0.189029 Potassium + 0.436303 L-Leucine + 0.332324 L-Lysine + 0.148832 L-Methionine + 0.00840103 Magnesium + 0.000215957 5,10-Methylenetetrahydrofolate + 0.000669178 Mn2+ + 9.68419e-05 Menaquinol 8 + 0.00177318 Nicotinamide adenine dinucleotide + 0.000432883 Nicotinamide adenine dinucleotide phosphate + 0.179414 L-Phenylalanine + 0.214074 L-Proline + 0.000215957 Pyridoxal 5'-phosphate + 0.000215957 Riboflavin + 0.208977 L-Serine + 0.004201 Sulfate + 0.000215957 5,6,7,8-Tetrahydrofolate + 0.000215957 Thiamine diphosphate + 0.245675 L-Threonine + 0.0550478 L-Tryptophan + 0.133541 L-Tyrosine + 0.0968419 Undecaprenyl-diphospho-N-acetylmuramoyl-(N-acetylglucosamine)-L-ala-D-glu-meso-2,6-diaminopimeloyl-D-ala-D-ala + 0.139553 UTP + 0.409798 L-Valine + 0.000330231 Zinc => 52.2462 ADP + 52.2462 H+ + 52.242 Phosphate + 0.749462 Diphosphate